AMP biosynthesis via salvage pathway in Ruminococcus callidus ATCC 27760

Class: Purine metabolism. Proteins placed by automatic annotation (unreviewed entries).

Sub-pathway: AMP from ADP
Step 1 of 1: adenylate kinase (EC 2.7.4.3). Genes: adk (RUMCAL_00566, U2MCP1)
  AMP + ATP = 2 ADP [RHEA:12973]
